UDP-alpha-D-xylose biosynthesis in Nocardiopsis dassonvillei subsp. dassonvillei DSM 43111

Class: Nucleotide-sugar biosynthesis. Proteins placed by automatic annotation (unreviewed entries).

Other members. Genes: Ndas_1577 (D7B445)
